Organism: Eucalyptus grandis
Source: MapMan bin assignment (PLAZA 5.0)

Genes assigned to this bin (1):
- LOC104415281 (trafficking protein particle complex subunit 4)

MapMan bin: Vesicle trafficking > ER export trafficking > vesicle tethering > TRAPP-I tethering complex > component TRAPPC4/TRS23
Identifier: 22.1.3.1.4
Parent bin: Vesicle trafficking > ER export trafficking > vesicle tethering > TRAPP-I tethering complex
